MapMan bin: Photosynthesis > CAM/C4 photosynthesis > NAD-dependent malate dehydrogenase
Species: Spirodela polyrhiza
Database: MapMan bin assignment (PLAZA 5.0)
Identifier: 1.4.2
Parent bin: Photosynthesis > CAM/C4 photosynthesis

Genes assigned to this bin (2):
- Spipo16G0053000
- Spipo11G0064500
